Organism: Chlamydomonas reinhardtii
Source: MapMan bin assignment (PLAZA 5.0)

Subgroup 1 (15):
CHLRE_09g392250v5, CHLRE_05g234850v5, CHLRE_17g726050v5, CHLRE_06g274700v5, CHLRE_05g246050v5, CHLRE_03g194250v5, CHLRE_06g253300v5, CHLRE_02g117850v5, CHLRE_12g541100v5, CHLRE_01g047450v5, CHLRE_06g250750v5, CHLRE_10g441500v5, CHLRE_01g028550v5, CHLRE_07g336200v5, CHLRE_09g409050v5

SUMO (2):
CHLRE_12g555850v5, CHLRE_16g692600v5

RUB (11):
CHLRE_05g234300v5, CHLRE_06g253300v5, CHLRE_16g671100v5, CHLRE_11g467647v5, CHLRE_03g194250v5, CHLRE_16g651500v5, CHLRE_01g030800v5, CHLRE_14g608850v5, CHLRE_11g478240v5, CHLRE_09g399178v5, CHLRE_01g055050v5

UFM (1):
- CHLRE_03g197900v5 (uncharacterized protein)

MapMan bin: Protein homeostasis > ubiquitin-proteasome system > ubiquitin-fold protein deconjugation
Identifier: 19.2.3
Parent bin: Protein homeostasis > ubiquitin-proteasome system
Child terms with annotated genes: Protein homeostasis > ubiquitin-proteasome system > ubiquitin-fold protein deconjugation > ubiquitin deconjugation (15); Protein homeostasis > ubiquitin-proteasome system > ubiquitin-fold protein deconjugation > SUMO deconjugation (2); Protein homeostasis > ubiquitin-proteasome system > ubiquitin-fold protein deconjugation > RUB deconjugation (11); Protein homeostasis > ubiquitin-proteasome system > ubiquitin-fold protein deconjugation > UFM deconjugation (1)
